MapMan bin: Solute transport > primary active transport > V-type ATPase complex > peripheral V1 subcomplex > subunit A
Species: Tripterygium wilfordii
Database: MapMan bin assignment (PLAZA 5.0)
Identifier: 24.1.1.2.1
Parent bin: Solute transport > primary active transport > V-type ATPase complex > peripheral V1 subcomplex

Genes assigned to this bin (2):
- TWI18G1026
- TWI75G0499
